A KEGG organism pathway
Organism: Clostridium kluyveri DSM 555 (Prokaryotes > Bacteria > Clostridia > Clostridium)
Projected from a reference pathway through KEGG orthologs, so not all of it need apply to this organism.

[Reaction sequence 1]
Step 1: Phosphatidate => CDP-diacylglycerol. CTP + Phosphatidate <=> Diphosphate + CDP-diacylglycerol (R01799, EC 2.7.7.41). Catalysed by phosphatidate cytidylyltransferase: CKL_1422.
Step 2: CDP-diacylglycerol => Phosphatidylserine. CDP-diacylglycerol + L-Serine <=> CMP + Phosphatidylserine (R01800, EC 2.7.8.8). Catalysed by CDP-diacylglycerol---serine O-phosphatidyltransferase: pssA (CKL_3593).
Step 3: Phosphatidylserine => Phosphatidylethanolamine. Phosphatidylserine <=> Phosphatidylethanolamine + CO2 (R02055, EC 4.1.1.65). Catalysed by phosphatidylserine decarboxylase: psd (CKL_0049).

[Further reactions]
1,2-Diacyl-sn-glycerol => Phosphatidate. ATP + 1,2-Diacyl-sn-glycerol <=> ADP + Phosphatidate (R02240, EC 2.7.1.107). Catalysed by diacylglycerol kinase (ATP): CKL_0914.
Phosphatidylcholine => Choline phosphate + 1,2-Diacyl-sn-glycerol. Phosphatidylcholine + H2O <=> 1,2-Diacyl-sn-glycerol + Choline phosphate (R01312, EC 3.1.4.3). Catalysed by phospholipase C: CKL_1485.
sn-Glycerol 3-phosphate <=> Glycerone phosphate. sn-Glycerol 3-phosphate + NAD+ <=> Glycerone phosphate + NADH + H+ (R00842, EC 1.1.1.94). Catalysed by glycerol-3-phosphate dehydrogenase (NAD(P)+): gpsA (CKL_1357).
1-Acyl-sn-glycerol 3-phosphate => Phosphatidate. Phosphatidate + CoA <=> 1-Acyl-sn-glycerol 3-phosphate + Acyl-CoA (R02241, EC 2.3.1.51). Catalysed by 1-acyl-sn-glycerol-3-phosphate acyltransferase: CKL_0972, CKL_3411.
sn-Glycerol 3-phosphate <=> Glycerone phosphate. sn-Glycerol 3-phosphate + NADP+ <=> Glycerone phosphate + NADPH + H+ (R00844, EC 1.1.1.94). Catalysed by glycerol-3-phosphate dehydrogenase (NAD(P)+): gpsA.
Phosphatidylethanolamine => Ethanolamine phosphate + 1,2-Diacyl-sn-glycerol. Phosphatidylethanolamine + H2O <=> 1,2-Diacyl-sn-glycerol + Ethanolamine phosphate (R02052, EC 3.1.4.3). Catalysed by phospholipase C: CKL_1485.
CDP-diacylglycerol => Phosphatidylglycerophosphate. CDP-diacylglycerol + sn-Glycerol 3-phosphate <=> CMP + Phosphatidylglycerophosphate (R01801, EC 2.7.8.5). Catalysed by CDP-diacylglycerol---glycerol-3-phosphate 3-phosphatidyltransferase: pgsA (CKL_1444), CKL_2305.
Phosphatidylglycerol => 1,2-Diacyl-sn-glycerol + 1,2-Diacyl-sn-glycerol. Phosphatidylglycerol + H2O <=> 1,2-Diacyl-sn-glycerol + sn-Glycerol 3-phosphate (R02027, EC 3.1.4.3). Catalysed by phospholipase C: CKL_1485.
Phosphatidylglycerol => Cardiolipin. 2 Phosphatidylglycerol <=> Cardiolipin + Glycerol (R07390, EC 2.7.8.-). Catalysed by cardiolipin synthase A/B: cls (CKL_0800).

This pathway is Glycerophospholipid metabolism - Clostridium kluyveri DSM 555.
KEGG pathway ckl00564
Class: Metabolism > Lipid metabolism

[Modules complete in this genome]
Phosphatidylethanolamine (PE) biosynthesis, PA => PS => PE (M00093)
